Inorganic Ion Transport and Metabolism in Jeotgalicoccus marinus DSM 19772
Subsystem of EMBL GEMs Jeotgalicoccus marinus DSM 19772, a genome-scale metabolic model of Jeotgalicoccus marinus DSM 19772. It holds 14 reactions and 5 genes.
The model file names no subsystems; reactions are grouped by the subsystem or pathway that their identifiers have in BiGG, VMH, KEGG or MetaCyc, so a group may be only a fragment of its pathway.

1. Calcium / sodium antiporter (1:1) (CAt6pp)
   Calcium [cytosol] + Sodium [periplasm] <=> Sodium [cytosol] + Calcium [periplasm]
   Genes: WP_026867465.1

2. Cadmium (+2) transport in via permease (no H+) (CD2tpp)
   Cadmium [periplasm] => Cadmium [cytosol]
   Genes: WP_026866169.1

3. Cobalt transport in via permease (no H+) (COBALT2tpp)
   Co2+ [periplasm] => Co2+ [cytosol]
   Genes: WP_026866169.1

4. Cuprous Oxidase (Cu+1) (CU1Opp), EC 1.16.3
   4 Cu+ + 4 H+ + O2 => 4 Cu2+ + 2 H2O  (periplasm)
   Genes: WP_026867196.1

5. Copper transport in via permease (no H+) (CU2tpp)
   Cu2+ [periplasm] => Cu2+ [cytosol]
   Genes: WP_026866169.1

6. Potassium transport out via proton antiport (periplasm) (Kt3pp)
   Potassium [cytosol] + H+ [periplasm] => H+ [cytosol] + Potassium [periplasm]
   Genes: WP_026867272.1

7. Manganese transport in via permease (no H+) (MN2tpp)
   Mn2+ [periplasm] => Mn2+ [cytosol]
   Genes: WP_026866169.1

8. Ammonia reversible transport (periplasm) (NH4tpp)
   Ammonium [periplasm] <=> Ammonium [cytosol]
   Genes: none (spontaneous)

9. O2 transport via diffusion (periplasm) (O2tpp)
   O2 [periplasm] <=> O2 [cytosol]
   Genes: none (spontaneous)

10. Zinc transport in via permease (no H+) (ZN2tpp)
   Zinc [periplasm] => Zinc [cytosol]
   Genes: WP_026866169.1

11. Iron (II) transport via ABC system (periplasm) (FE2abcpp)
   ATP [cytosol] + H2O [cytosol] + Fe2+ [periplasm] => ADP [cytosol] + Fe2+ [cytosol] + H+ [cytosol] + Phosphate [cytosol]
   Genes: WP_026866493.1

12. Iron (Fe+2) transport out via proton antiport (periplasm) (FE2t3pp)
   Fe2+ [cytosol] + H+ [periplasm] => H+ [cytosol] + Fe2+ [periplasm]

13. Iron (+2) transport in via permease (no H+) (FE2tpp)
   Fe2+ [periplasm] => Fe2+ [cytosol]
   Genes: WP_026866169.1

14. Ferroxidase (FEROpp), EC 1.16.3.1
   4 Fe2+ + 4 H+ + O2 => 4 Fe3+ + 2 H2O  (periplasm)
   Genes: WP_026867196.1